Vancomycin resistance - Nocardia cyriacigeorgica
KEGG pathway ncy01502
Organism: Nocardia cyriacigeorgica (Prokaryotes > Bacteria > Actinomycetota > Nocardia)
Projected from a reference pathway through KEGG orthologs, so not all of it need apply to this organism.
Class: Human Diseases > Drug resistance: antimicrobial

Vancomycin (VCM) is a glycopeptide antibiotic agent that inhibits the synthesis of peptidolgycan in the production of bacterial cell walls. It is active in most Gram-positive bacteria and acts by binding to the D-Ala-D-Ala C-terminus of pentapeptide, thus blocking the addition of subunits to the peptidoglycan backbone. The resistance to VCM was first described among enterococci in the late 1980s in Europe. Subsequently, vancomycin-resistant enteococci (VRE) have been observed in many countries. The genes encoding resistance are carried on plasmids that can tranfer themselves from cell to cell and on tranponsons that can jump from plamids to the chromosome. Up to now, at least six resistance operon types are characterized, namely VanA, VanB, VanC, VanD, VanE and VanG. The VanA and VanB operons are detected on plasmids or in the chromosome, whereas the rest are found in the chromosome. In addition, Streptomyces, which is non-pathogenic, non-glycopeptide-producing actinomycete, also shows high-level resistance to VCM. In Streptomyces, novel genes (vanK and vanJ) are characterized with no counterparts found in the resistance clusters of pathogenic bacteria. The expression of vancomycin resistance pathway is induced by the VanS-VanR two component system, and D-Ala-D-Lac or D-Ala-D-Ser dipsipeptides are formed in place of D-Ala-D-Ala dipeptide. Thus, VCM cannot bind to pentadepsipeptide[D-Lac] or pentadepsipeptide[D-Ser]. The D-Ala-D-Lac variation shows high levels of resistance to VCM, especially in VanA type, wheras the D-Ala-D-Ser variation shows low levels of resistance. The modified pepidoglycan can interact with cross-linking enzymes (PBPs), thus cell wall is successfully formed.

Genes:
* ddl (NOCYR_3924): D-alanine--D-alanine ligase (D-alanylalanine synthetase) (D-Ala-D-Ala ligase) [K01921; EC 6.3.2.4]
* alr (NOCYR_0932): alanine racemase [K01775; EC 5.1.1.1]
* murF (NOCYR_1870): UDP-N-acetylmuramoylalanyl-D-glutamyl-2,6-diaminopimelate-D-alanyl-D-alanine ligase [K01929; EC 6.3.2.10]
* mraY (NOCYR_1871): Phospho-N-acetylmuramoyl-pentapeptide-transferase (UDP-MurNAc-pentapeptide phosphotransferase) [K01000; EC 2.7.8.13]
* murG (NOCYR_1874): UDP-N-acetylglucosamine--N-acetylmuramyl-(pentapeptide) pyrophosphoryl-undecaprenol N-acetylglucosamine transferase (Undecaprenyl-PP-MurNAc-pentapeptide-UDPGlcNAc GlcNAc transferase) [K02563; EC 2.4.1.227]
* NOCYR_3381: putative D-alanyl-D-alanine carboxypeptidase family protein [K07260; EC 3.4.17.14]
